N-acetylmuramate degradation in Spirosoma terrae

Class: Amino-sugar metabolism. Proteins placed by automatic annotation (unreviewed entries).

Member: N-acetylmuramic acid 6-phosphate etherase (EC 4.2.1.126). Genes: murQ (GK108_27090, A0A6L9LH65)
  N-acetyl-D-muramate 6-phosphate + H2O = N-acetyl-D-glucosamine 6-phosphate + (R)-lactate [RHEA:26410]
